L-methionine biosynthesis via salvage pathway in Comamonas aquatica DA1877

Class: Amino-acid biosynthesis. Proteins placed by automatic annotation (unreviewed entries).

Other members. Genes: AX13_07205 (A0A014QE99)
